DNA replication - Sutterella wadsworthensis
KEGG pathway sws03030
Organism: Sutterella wadsworthensis (Prokaryotes > Bacteria > Betaproteobacteria > Sutterella)
Derived from the reference map by orthology, which does not show that the pathway is active here.
Class: Genetic Information Processing > Replication and repair

[Genes]
- dnaQ (I6J16_01125): DNA polymerase III subunit epsilon [K02342; EC 2.7.7.7]
- dnaE (I6J16_08755): DNA polymerase III subunit alpha [K02337; EC 2.7.7.7]
- dnaX (I6J16_12200): DNA polymerase III subunit gamma/tau [K02343; EC 2.7.7.7]
- I6J16_02720: DNA polymerase III subunit delta [K02341; EC 2.7.7.7]
- holA (I6J16_07475): DNA polymerase III subunit delta [K02340; EC 2.7.7.7]
- I6J16_08715: DNA polymerase III subunit chi [K02339; EC 2.7.7.7]
- I6J16_10550: DNA polymerase III subunit beta [K02338; EC 2.7.7.7]
- dnaB (I6J16_00725): replicative DNA helicase [K02314; EC 5.6.2.3]
- I6J16_07945: DNA primase [K02316; EC 2.7.7.101]
- I6J16_11300: single-stranded DNA-binding protein [K03111]
- rnhA (I6J16_08875): ribonuclease HI [K03469; EC 3.1.26.4]
- rnhB (I6J16_06840): ribonuclease HII [K03470; EC 3.1.26.4]
- polA (I6J16_07020): DNA polymerase I [K02335; EC 2.7.7.7]
- ligA (I6J16_06920): NAD-dependent DNA ligase LigA [K01972; EC 6.5.1.2]
